EMBL GEMs Streptomyces yeochonensis CN732: Arginine and proline metabolism
Organism: Streptomyces yeochonensis CN732
36 reactions and 39 genes.
The model file names no subsystems; reactions are grouped by the subsystem or pathway that their identifiers have in BiGG, VMH, KEGG or MetaCyc, so a group may be only a fragment of its pathway.

reaction | equation | compartment | EC | gene rule | PMID
ACODA: Acetylornithine deacetylase | N2-Acetyl-L-ornithine + H2O -> Acetate + Ornithine | cytosol | 3.5.1.16 | WP_037914836.1 | -
OCBT: Ornithine carbamoyltransferase | Carbamoyl phosphate + Ornithine <-> L-Citrulline + H+ + Phosphate | cytosol | 2.1.3.3 | WP_037914116.1 | -
ARGSS: Argininosuccinate synthase | L-Aspartate + ATP + L-Citrulline -> AMP + N(omega)-(L-Arginino)succinate + H+ + Diphosphate | cytosol | 6.3.4.5 | WP_037911747.1 or WP_037914660.1 | -
ARGSL: Argininosuccinate lyase | N(omega)-(L-Arginino)succinate <-> L-Arginine + Fumarate | cytosol | 4.3.2.1 | WP_037911747.1 or WP_051951768.1 or WP_078901119.1 | -
ORNCD: Ornithine cyclodeaminase | Ornithine -> Ammonium + L-Proline | cytosol | 4.3.1.12 | WP_078901644.1 | -
PROD2: Proline dehydrogenase | FAD + L-Proline -> 1-Pyrroline-5-carboxylate + FADH2 + H+ | cytosol | 1.5.99.8 | WP_037913645.1 | -
P5CD: 1-pyrroline-5-carboxylate dehydrogenase | 1-Pyrroline-5-carboxylate + 2 H2O + NAD+ -> L-Glutamate + H+ + NADH | cytosol | 1.5.1.12 | WP_037911483.1 or WP_037913648.1 | -
ACGS: N-acetylglutamate synthase | Acetyl-CoA + L-Glutamate -> N-Acetyl-L-glutamate + CoA + H+ | cytosol | 2.3.1.1 | WP_037912056.1 or WP_037914442.1 | -
ACGK: Acetylglutamate kinase | N-Acetyl-L-glutamate + ATP -> N-Acetyl-L-glutamyl 5-phosphate + ADP | cytosol | 2.7.2.8 | WP_037908613.1 or WP_078901684.1 | -
AGPR: N-acetyl-g-glutamyl-phosphate reductase | N-Acetyl-L-glutamate 5-semialdehyde + NADP+ + Phosphate <-> N-Acetyl-L-glutamyl 5-phosphate + H+ + NADPH | cytosol | 1.2.1.38 | WP_037908615.1 or WP_037914441.1 | -
ACOTA: Acetylornithine transaminase | N2-Acetyl-L-ornithine + 2-Oxoglutarate <-> N-Acetyl-L-glutamate 5-semialdehyde + L-Glutamate | cytosol | 2.6.1.11 | WP_037914444.1 or WP_078901136.1 | -
NACODA: N-acetylornithine deacetylase | N-Acetyl-L-glutamate 5-semialdehyde + H2O -> Acetate + L-Glutamate 5-semialdehyde | cytosol | - | WP_037914836.1 | -
G5SADs: L-glutamate 5-semialdehyde dehydratase (spontaneous) | L-Glutamate 5-semialdehyde -> 1-Pyrroline-5-carboxylate + H+ + H2O | cytosol | - | none (spontaneous) | -
P5CR: Pyrroline-5-carboxylate reductase | 1-Pyrroline-5-carboxylate + 2 H+ + NADPH -> NADP+ + L-Proline | cytosol | 1.5.1.2 | WP_037916627.1 | -
P5CRx: Pyrroline-5-carboxylate reductase(nadh) | 1-Pyrroline-5-carboxylate + 2 H+ + NADH -> NAD+ + L-Proline | cytosol | 1.5.99.8 | WP_037916627.1 | -
GLU5K: Glutamate 5-kinase | ATP + L-Glutamate -> ADP + L-Glutamate 5-phosphate | cytosol | 2.7.2.11 | WP_078901024.1 | -
G5SD: Glutamate-5-semialdehyde dehydrogenase | L-Glutamate 5-phosphate + H+ + NADPH -> L-Glutamate 5-semialdehyde + NADP+ + Phosphate | cytosol | 1.2.1.41 | WP_037906783.1 | -
G5SD2: Glutamate 5 semialdehyde dehydrogenase | L-Glutamate 5-phosphate + H+ + NADH -> L-Glutamate 5-semialdehyde + NAD+ + Phosphate | cytosol | 1.2.1.41 | WP_037906783.1 | -
UNK3: 2-keto-4-methylthiobutyrate transamination | L-Glutamate + 2-keto-4-methylthiobutyrate -> 2-Oxoglutarate + L-Methionine | cytosol | 2.6.1.5, 2.6.1.57 | WP_037913602.1 | -
ABTA: 4-aminobutyrate transaminase | 4-Aminobutanoate + 2-Oxoglutarate -> L-Glutamate + Succinic semialdehyde | cytosol | 2.6.1.19 | WP_037913773.1 | -
GHBDHx: Gamma-hydroxybutyrate dehydrogenase (NADH) | H+ + NADH + Succinic semialdehyde <-> Gamma-hydroxybutyrate + NAD+ | cytosol | 1.1.1.61 | WP_037913281.1 | -
SSALx: Succinate-semialdehyde dehydrogenase (NAD) | H2O + NAD+ + Succinic semialdehyde -> 2 H+ + NADH + Succinate | cytosol | 1.2.1.24 | WP_037917548.1 or WP_051952041.1 | -
SSALy: Succinate-semialdehyde dehydrogenase (NADP) | H2O + NADP+ + Succinic semialdehyde -> 2 H+ + NADPH + Succinate | cytosol | 1.2.1.79 | WP_037912461.1 or WP_037917548.1 or WP_051950793.1 or WP_051952041.1 | -
ORNTA: Ornithine transaminase | 2-Oxoglutarate + Ornithine -> L-Glutamate + L-Glutamate 5-semialdehyde | cytosol | 2.6.1.13 | WP_078901136.1 or WP_078901506.1 | -
PTRCTA: Putrescine Transaminase | 2-Oxoglutarate + Putrescine -> 4-Aminobutanal + L-Glutamate | cytosol | 2.6.1.82 | WP_078901136.1 | -
ABUTD: Aminobutyraldehyde dehydrogenase | 4-Aminobutanal + H2O + NAD+ -> 4-Aminobutanoate + 2 H+ + NADH | cytosol | 1.2.1.3 | WP_037913763.1 or WP_037916997.1 | -
ORNDC: Ornithine Decarboxylase | H+ + Ornithine -> CO2 + Putrescine | cytosol | 4.1.1.17 | WP_078901575.1 | -
SPMS: Spermidine synthase | S-Adenosylmethioninamine + Putrescine -> 5-Methylthioadenosine + H+ + Spermidine | cytosol | 2.5.1.16 | WP_051951218.1 | -
MTAN: Methylthioadenosine nucleosidase | 5-Methylthioadenosine + H2O -> 5-Methylthio-D-ribose + Adenine | cytosol | 3.2.2.9 | WP_051951234.1 | -
MTAP: 5  methylthioadenosine phosphorylase | 5-Methylthioadenosine + Phosphate -> Adenine + 5-Methylthio-5-deoxy-D-ribose 1-phosphate | cytosol | 2.4.2.28 | WP_037910508.1 | -
MTRI: 5-methylthioribose-1-phosphate isomerase | 5-Methylthio-5-deoxy-D-ribose 1-phosphate <-> 5-Methylthio-5-deoxy-D-ribulose 1-phosphate | cytosol | 5.3.1.23 | WP_037907229.1 | -
MDRPD: 5-Methylthio-5-deoxy-D-ribulose 1-phosphate dehydratase | 5-Methylthio-5-deoxy-D-ribulose 1-phosphate -> H2O + 2,3-diketo-5-methylthio-1-phosphopentane | cytosol | 4.2.1.109 | - | -
DKMPPD3: 2,3-diketo-5-methylthio-1-phosphopentane degradation reaction | 3 H2O + 2 NAD+ + 2,3-diketo-5-methylthio-1-phosphopentane -> Formate + 4 H+ + 2 NADH + Phosphate + 2-keto-4-methylthiobutyrate | cytosol | - | - | -
ADMDC: Adenosylmethionine decarboxylase | S-Adenosyl-L-methionine + H+ -> S-Adenosylmethioninamine + CO2 | cytosol | 4.1.1.50 | - | -
AMPTASEPG: Aminopeptidase (pro-gly) | H2O + L-Prolinylglycine -> Glycine + L-Proline | cytosol | - | WP_037906243.1 | -
CBPS: Carbamoyl-phosphate synthase (glutamine-hydrolysing) | 2 ATP + L-Glutamine + H2O + Bicarbonate -> 2 ADP + Carbamoyl phosphate + L-Glutamate + 2 H+ + Phosphate | cytosol | 6.3.5.5 | WP_037914555.1 or WP_037914556.1 | -